# Glutathione metabolism - Callorhinchus milii (elephant shark)
KEGG pathway cmk00480
Organism: Callorhinchus milii (elephant shark) (Eukaryotes > Animals > other Vertebrates > Cartilaginous fishes)
Derived from the reference map by orthology, which does not show that the pathway is active here.
Class: Metabolism > Metabolism of other amino acids

## Glutathione biosynthesis, glutamate => glutathione (module M00118, complete in this genome)
Step 1: L-Glutamate => gamma-L-Glutamyl-L-cysteine. ATP + L-Glutamate + L-Cysteine <=> ADP + Orthophosphate + gamma-L-Glutamyl-L-cysteine (R00894, EC 6.3.2.2). Catalysed by glutamate---cysteine ligase catalytic subunit: gclc (103179004); glutamate---cysteine ligase regulatory subunit: gclm (103174649).
Step 2: gamma-L-Glutamyl-L-cysteine => Glutathione. ATP + gamma-L-Glutamyl-L-cysteine + Glycine <=> ADP + Orthophosphate + Glutathione (R00497, EC 6.3.2.3). Catalysed by glutathione synthase: gss (103188617).

## Further reactions
gamma-L-Glutamyl-L-cysteine => L-Cysteine + 5-Oxoproline. gamma-L-Glutamyl-L-cysteine <=> 5-Oxoproline + L-Cysteine (R02743, EC 4.3.2.9). Catalysed by gamma-glutamylcyclotransferase: ggct (103176267).
5-Oxoproline => L-Glutamate. ATP + 5-Oxoproline + 2 H2O <=> ADP + Orthophosphate + L-Glutamate (R00251, EC 3.5.2.9). Catalysed by 5-oxoprolinase (ATP-hydrolysing): oplah (103172667).
NADPH + Glutathione disulfide => NADP+ + Glutathione. 2 Glutathione + NADP+ <=> Glutathione disulfide + NADPH + H+ (R00115, EC 1.8.1.7). Catalysed by glutathione reductase (NADPH): gsr (103177650).
Glutathione => Glutathione disulfide. Hydrogen peroxide + 2 Glutathione <=> Glutathione disulfide + 2 H2O (R00274, EC 1.11.1.9). Catalysed by glutathione peroxidase: gpx9 (103182761), 103177825, gpx2 (103175223), 103176634, gpx7 (103182803), gpx3 (103188244).
Glutathione => Cys-Gly + L-Glutamate. Glutathione + H2O <=> Cys-Gly + L-Glutamate (R00494, EC 3.4.19.13). Catalysed by gamma-glutamyltranspeptidase / glutathione hydrolase: 103186292; gamma-glutamyltranspeptidase / glutathione hydrolase / leukotriene-C4 hydrolase: 103179505, ggt5b (103179940), 103183976, 103173721.
Cys-Gly => Glycine + L-Cysteine. Cys-Gly + H2O <=> L-Cysteine + Glycine (R00899, EC 3.4.11.1, 3.4.11.2). Catalysed by leucyl aminopeptidase: zgc:152830 (103187773); aminopeptidase N: 103186644; cytosol aminopeptidase: lap3 (103175807).
Glutathione + L-Amino acid => (5-L-Glutamyl)-L-amino acid + Cys-Gly. Glutathione + L-Amino acid <=> Cys-Gly + (5-L-Glutamyl)-L-amino acid (R01262, EC 2.3.2.2). Catalysed by gamma-glutamyltranspeptidase / glutathione hydrolase: 103186292; gamma-glutamyltranspeptidase / glutathione hydrolase / leukotriene-C4 hydrolase: 103179505, ggt5b, 103183976, 103173721.
(5-L-Glutamyl)-L-amino acid <=> 5-Oxoproline + L-Amino acid (R03749, EC 4.3.2.9). Catalysed by gamma-glutamylcyclotransferase: ggct.
Glutathione => Glutathione disulfide. Insulin + 2 Glutathione <=> Reduced insulin + Glutathione disulfide (R02824, EC 1.8.4.2). Catalysed by protein-disulfide reductase (glutathione): txndc12 (103172677).
Glutathione => Glutathione disulfide. Lipid hydroperoxide + 2 Glutathione <=> Lipid + Glutathione disulfide + 2 H2O (R03167, EC 1.11.1.12). Catalysed by phospholipid-hydroperoxide glutathione peroxidase: 103189927.
RX + Glutathione => R-S-Glutathione. RX + Glutathione <=> Halide + R-S-Glutathione (R03522, EC 2.5.1.18). Catalysed by glutathione S-transferase: mgst2 (103181296), 103182460, mgst3a (103180033), mgst1 (103185551), gstt2 (103184007), gsta.1 (103178998), gstr (103186674), mgst3b (103185642), 103188028; prostaglandin-H2 D-isomerase / glutathione transferase: 103184489; glutathione transferase: lancl1 (103182936).
R-S-Glutathione => R-S-Cysteinylglycine + L-Glutamate. R-S-Glutathione + H2O <=> R-S-Cysteinylglycine + L-Glutamate (R03916, EC 2.3.2.2). Catalysed by gamma-glutamyltranspeptidase / glutathione hydrolase: 103186292; gamma-glutamyltranspeptidase / glutathione hydrolase / leukotriene-C4 hydrolase: 103179505, ggt5b, 103183976, 103173721.
R-S-Cysteinylglycine => S-Substituted L-cysteine + Glycine. R-S-Cysteinylglycine + H2O <=> S-Substituted L-cysteine + Glycine (R04951, EC 3.4.11.1, 3.4.11.2). Catalysed by leucyl aminopeptidase: zgc:152830; aminopeptidase N: 103186644; cytosol aminopeptidase: lap3.
Glutathione => Glutathione disulfide. Protein dithiol + Glutathione disulfide <=> Protein disulfide + 2 Glutathione (R03915, EC 1.8.4.2). Catalysed by protein-disulfide reductase (glutathione): txndc12.
Glutathione <=> Cys-Gly + 5-Oxoproline (R11861, EC 4.3.2.7). Catalysed by glutathione-specific gamma-glutamylcyclotransferase: chac2 (103177983).
Glutathione => Glutathione disulfide. 2 Glutathione + ROOH <=> Glutathione disulfide + H2O + ROH (R12578, EC 1.11.1.27). Catalysed by peroxiredoxin 6: 103180010, 103180009.
Spermidine => Spermine. S-Adenosylmethioninamine + Spermidine <=> 5'-Methylthioadenosine + Spermine (R02869, EC 2.5.1.22). Catalysed by spermine synthase: sms (103189993).
Tryparedoxin => Tryparedoxin disulfide. 2'-Deoxyribonucleoside diphosphate + Tryparedoxin disulfide + H2O <=> Ribonucleoside diphosphate + Tryparedoxin (R08363, EC 1.17.4.1). Catalysed by ribonucleoside-diphosphate reductase subunit M1: rrm1 (103191328); ribonucleoside-diphosphate reductase subunit M2: rrm2l (103185624), 103180951.
Trypanothione => Trypanothione disulfide. 2'-Deoxyribonucleoside diphosphate + Trypanothione disulfide + H2O <=> Ribonucleoside diphosphate + Trypanothione (R08364, EC 1.17.4.1). Catalysed by ribonucleoside-diphosphate reductase subunit M1: rrm1; ribonucleoside-diphosphate reductase subunit M2: rrm2l, 103180951.
NADP+ => NADPH. Isocitrate + NADP+ <=> 2-Oxoglutarate + CO2 + NADPH + H+ (R00267, EC 1.1.1.42). Catalysed by isocitrate dehydrogenase: idh2 (103187483), idh1 (103182930).
NADP+ => NADPH. 6-Phospho-D-gluconate + NADP+ <=> D-Ribulose 5-phosphate + CO2 + NADPH + H+ (R01528, EC 1.1.1.44). Catalysed by 6-phosphogluconate dehydrogenase: pgd (103184241).
L-Ornithine => Putrescine. L-Ornithine <=> Putrescine + CO2 (R00670, EC 4.1.1.17). Catalysed by ornithine decarboxylase: odc1 (103180949).
Putrescine => Spermidine. S-Adenosylmethioninamine + Putrescine <=> 5'-Methylthioadenosine + Spermidine (R01920, EC 2.5.1.16). Catalysed by spermidine synthase: srm (103181364).
Cadaverine => Aminopropylcadaverine. S-Adenosylmethioninamine + Cadaverine <=> 5'-Methylthioadenosine + Aminopropylcadaverine (R08359, EC 2.5.1.16). Catalysed by spermidine synthase: srm.

## Compounds on the reference map, across all species
NADPH; NADP+; Acetyl-CoA; L-Glutamate; Glycine; Glutathione; Ascorbate; L-Ornithine; L-Cysteine; Glutathione disulfide; Putrescine; L-Amino acid; Spermidine; gamma-L-Glutamyl-L-cysteine; Spermine; RX; Cys-Gly; Cadaverine; 5-Oxoproline; Trypanothione; R-S-Glutathione; Trypanothione disulfide; Bis-gamma-glutamylcystine; (5-L-Glutamyl)-L-amino acid; Dehydroascorbate; S-Substituted L-cysteine; S-Substituted N-acetyl-L-cysteine; R-S-Cysteinylglycine; Glutathionylspermidine; Glutathionylspermine; Bis(glutathionyl)spermine; Bis(glutathionyl)spermine disulfide; Aminopropylcadaverine; Glutathionylaminopropylcadaverine; Homotrypanothione; Homotrypanothione disulfide; Tryparedoxin; Tryparedoxin disulfide

## Modules complete in this genome
Glutathione biosynthesis, glutamate => glutathione (M00118)

## Related pathways
Arginine biosynthesis; Alanine, aspartate and glutamate metabolism; Cysteine and methionine metabolism; Taurine and hypotaurine metabolism
